rca2.2
Organism: Danio rerio

Ligands in cell-cell communication lists:
1. adgre5b.3: listed by ConnectomeDB2025; inferred from the human pair; PMID 17449467
2. zp3a.2: listed by ConnectomeDB2025; inferred from the human pair; PMID 8188752